A KEGG organism pathway
Organism: Clavibacter capsici (Prokaryotes > Bacteria > Actinomycetota > Clavibacter)
Genes are placed on KEGG's reference pathway by orthology. The organism may not use every step.

[Genes]
  AES38_06350: D-alanine--D-alanine ligase [K01921; EC 6.3.2.4]
  AES38_14495: D-alanine--D-alanine ligase [K01921; EC 6.3.2.4]
  AES38_12430: alanine racemase [K01775; EC 5.1.1.1]
  AES38_12435: alanine racemase [K01775; EC 5.1.1.1]
  AES38_09065: UDP-N-acetylmuramoylalanyl-D-glutamate--2,6-diaminopimelate ligase [K01929; EC 6.3.2.10]
  AES38_09060: phospho-N-acetylmuramoyl-pentapeptide-transferase [K01000; EC 2.7.8.13]
  AES38_09045: UDP-diphospho-muramoylpentapeptide beta-N-acetylglucosaminyltransferase [K02563; EC 2.4.1.227]

This pathway is Vancomycin resistance - Clavibacter capsici.
KEGG pathway ccap01502
Class: Human Diseases > Drug resistance: antimicrobial
